One subsystem of EMBL GEMs Planobispora rosea ATCC 53733, a genome-scale metabolic model of Planobispora rosea ATCC 53733: 20 reactions and 37 genes.
The model file names no subsystems; reactions are grouped by the subsystem or pathway that their identifiers have in BiGG, VMH, KEGG or MetaCyc, so a group may be only a fragment of its pathway.

1. Calcium transport via ABC system, EC 3.6.3.8
   ATP [cytosol] + H2O [cytosol] + Calcium [extracellular space] => ADP [cytosol] + Calcium [cytosol] + H+ [cytosol] + Phosphate [cytosol]
   Genes: WP_068923133.1

2. Formate dehydrogenase (quinone-8: 2 protons), EC 1.2.2.1
   Formate [cytosol] + 3 H+ [cytosol] + Ubiquinone-8 [cytosol] => CO2 [cytosol] + Ubiquinol-8 [cytosol] + 2 H+ [extracellular space]
   Genes: WP_068924760.1

3. Glucose dehydrogenase (ubiquinone-8 as acceptor) (periplasm)
   Ubiquinone-8 [cytosol] + D-Glucose [periplasm] + H2O [periplasm] => Ubiquinol-8 [cytosol] + D-Gluconate [periplasm] + H+ [periplasm]
   Genes: WP_068924564.1 or WP_068929132.1

4. L-Lactate dehydrogenase (ubiquinone), EC 1.1.2.3
   L-Lactate + Ubiquinone-8 => Pyruvate + Ubiquinol-8  (cytosol)
   Genes: WP_068925833.1 and WP_068925835.1 and WP_068925837.1

5. NADH dehydrogenase (ubiquinone-8 )
   H+ + Nicotinamide adenine dinucleotide - reduced + Ubiquinone-8 => Nicotinamide adenine dinucleotide + Ubiquinol-8  (cytosol)
   Genes: WP_068920851.1 or WP_068927931.1 or WP_068927960.1

6. NADPH Quinone Reductase (Ubiquinone-8)
   H+ + Nicotinamide adenine dinucleotide phosphate - reduced + Ubiquinone-8 => Nicotinamide adenine dinucleotide phosphate + Ubiquinol-8  (cytosol)
   Genes: WP_068922993.1 or WP_068929064.1

7. Nitrate reductase (Ubiquinol-8)
   2 H+ [cytosol] + Nitrate [cytosol] + Ubiquinol-8 [cytosol] => H2O [cytosol] + Nitrite [cytosol] + Ubiquinone-8 [cytosol] + 2 H+ [extracellular space]
   Genes: WP_068923105.1 and WP_068923106.1 and WP_068923107.1 and WP_068923108.1

8. Nitrite Reductase (NADH), EC 1.7.1.4
   5 H+ + 3 Nicotinamide adenine dinucleotide - reduced + Nitrite => 2 H2O + 3 Nicotinamide adenine dinucleotide + Ammonium  (cytosol)
   Genes: WP_068924035.1 and WP_068924036.1 and WP_068924809.1

9. QRr
   H+ + Nicotinamide adenine dinucleotide phosphate - reduced + Ubiquinone => Nicotinamide adenine dinucleotide phosphate + Ubiquinol  (cytosol)
   Genes: WP_068920513.1

10. Thioredoxin reductase (NADPH), EC 1.8.1.9
   H+ + Nicotinamide adenine dinucleotide phosphate - reduced + Oxidized thioredoxin => Nicotinamide adenine dinucleotide phosphate + Reduced thioredoxin  (cytosol)
   Genes: WP_068922966.1 or WP_068923891.1 or WP_068926255.1 or WP_068928256.1 or WP_084779656.1

11. CYO1a
   2 H+ [cytosol] + 2 Ferricytochrome c [cytosol] + Ubiquinol [cytosol] => 2 H+ [extracellular space] + 2 Ferrocytochrome c C42H53FeN8O6S2 [cytosol] + Ubiquinone [cytosol]
   Genes: WP_068922556.1 and WP_068922557.1 and WP_068922558.1

12. CYO1b
   0.5 O2 + 2 Ferrocytochrome c C42H53FeN8O6S2 => H2O + 2 Ferricytochrome c  (cytosol)
   Genes: WP_068922553.1 and WP_068922559.1 and WP_068924135.1 and WP_084779883.1

13. Cytochrome oxidase bd (menaquinol-8: 2 protons) (periplasm)
   2 H+ [cytosol] + Menaquinol 8 [cytosol] + 0.5 O2 [cytosol] => H2O [cytosol] + Menaquinone 8 [cytosol] + 2 H+ [periplasm]
   Genes: WP_068922959.1 and WP_068922960.1 and WP_068922961.1 and WP_068927580.1

14. L-Lactate dehydrogenase (menaquinone), EC 1.1.2.3
   L-Lactate + Menaquinone 8 => Menaquinol 8 + Pyruvate  (cytosol)
   Genes: WP_068925833.1 and WP_068925835.1 and WP_068925837.1

15. Nitrate reductase (Menaquinol-8)
   2 H+ [cytosol] + Menaquinol 8 [cytosol] + Nitrate [cytosol] => H2O [cytosol] + Menaquinone 8 [cytosol] + Nitrite [cytosol] + 2 H+ [extracellular space]
   Genes: WP_068923105.1 and WP_068923106.1 and WP_068923107.1 and WP_068923108.1

16. NADH dehydrogenase (menaquinone-8 & 0 protons)
   H+ + Menaquinone 8 + Nicotinamide adenine dinucleotide - reduced => Menaquinol 8 + Nicotinamide adenine dinucleotide  (cytosol)
   Genes: WP_068923312.1 or WP_068927931.1

17. NADPH Quinone Reductase (Menaquinone-8)
   H+ + Menaquinone 8 + Nicotinamide adenine dinucleotide phosphate - reduced => Menaquinol 8 + Nicotinamide adenine dinucleotide phosphate  (cytosol)
   Genes: WP_068922993.1 or WP_068923312.1

18. Dimethyl sulfoxide reductase (Demethylmenaquinol 8)
   2-Demethylmenaquinol 8 [cytosol] + Dimethyl sulfoxide [extracellular space] => 2-Demethylmenaquinone 8 [cytosol] + Dimethyl sulfide [extracellular space] + H2O [extracellular space]

19. NADH dehydrogenase (demethylmenaquinone-8 & 0 protons)
   2-Demethylmenaquinone 8 + H+ + Nicotinamide adenine dinucleotide - reduced => 2-Demethylmenaquinol 8 + Nicotinamide adenine dinucleotide  (cytosol)
   Genes: WP_068927931.1

20. NADPH Quinone Reductase (2-Demethylmenaquinone-8)
   2-Demethylmenaquinone 8 + H+ + Nicotinamide adenine dinucleotide phosphate - reduced => 2-Demethylmenaquinol 8 + Nicotinamide adenine dinucleotide phosphate  (cytosol)
   Genes: WP_068922993.1

Genes: WP_068923133.1, WP_068922556.1, WP_068922557.1, WP_068922558.1, WP_068922553.1, WP_068922559.1, WP_068924135.1, WP_084779883.1, WP_068922959.1, WP_068922960.1, WP_068922961.1, WP_068927580.1, WP_068924760.1, WP_068924564.1, WP_068929132.1, WP_068925833.1, WP_068925835.1, WP_068925837.1, WP_068923312.1, WP_068927931.1, WP_068920851.1, WP_068927960.1, WP_068922993.1, WP_068929064.1, WP_068923105.1, WP_068923106.1, WP_068923107.1, WP_068923108.1, WP_068924035.1, WP_068924036.1, WP_068924809.1, WP_068920513.1, WP_068922966.1, WP_068923891.1, WP_068926255.1, WP_068928256.1, WP_084779656.1

Subsystem: Oxidative Phosphorylation